One subsystem of 70348.3 (emmamglass/ProbioticsAndWomensHealth), a genome-scale metabolic model of Acinetobacter dispersus: 6 reactions and 14 genes.
The model file names no subsystems; reactions are grouped by the subsystem or pathway that their identifiers have in BiGG, VMH, KEGG or MetaCyc, so a group may be only a fragment of its pathway.
The model names genes by KEGG entries, such as ads:FPL17_08865. These are probably homologs, not this organism's own genes.

1. Undecaprenyl-diphosphate phosphohydrolase, EC 3.6.1.27
   Bactoprenyl diphosphate + H2O => Undecaprenylphosphate + Phosphate + 2 H+  (cytosol)
   Genes: ads:FPL17_08865 or ads:FPL17_18670 or ads:FPL17_17220 or ads:FPL17_18445 or ads:FPL17_07220 or psed:DM292_00360 or ads:FPL17_10890

2. Udpmurac(Oyl-L-Ala-D-Gamma-Glu-L-Lys-D-Ala-D-Ala):Undecaprenyl-Phosphate Phospho-N-Acetylmuramoyl-Pentapeptide-Transferase, EC 2.7.8.13
   UDPMurAc(oyl-L-Ala-D-gamma-Glu-L-Lys-D-Ala-D-Ala) + Undecaprenylphosphate <=> MurAc(oyl-L-Ala-D-gamma-Glu-L-Lys-D-Ala-D-Ala)-diphospho- undecaprenol + UMP  (cytosol)
   Genes: ads:FPL17_15850

3. Udp-N-Acetylmuramoyl-L-Alanyl-Gamma-D-Glutamyl-Meso-2,6-Diaminopimeloyl-D-Alanyl-D-Alanine:Undecaprenyl-Phosphate Phospho-N-Acetylmuramoyl-Pentapeptide-Transferase, EC 2.7.8.13
   Undecaprenylphosphate + UDP-N-acetylmuramoyl-L-alanyl-D-glutamyl-6-carboxy-L-lysyl-D-alanyl- D-alanine <=> Undecaprenyl-diphospho-N-acetylmuramoyl-L-alanyl-D-glutamyl-meso-2-6-diaminopimeloyl-D-alanyl-D-alanine + UMP  (cytosol)
   Genes: ads:FPL17_15850

4. Udp-N-Acetyl-D-Glucosamine:Undecaprenyl-Diphospho-N-Acetylmuramoyl-L-Alanyl-Gamma-D-Glutamyl-Meso-2,6-Diaminopimeloyl-D-Alanyl-D-Alanine 4-Beta-N-Acetylglucosaminlytransferase, EC 2.4.1.227
   Undecaprenyl-diphospho-N-acetylmuramoyl-L-alanyl-D-glutamyl-meso-2-6-diaminopimeloyl-D-alanyl-D-alanine + UDP-N-acetylglucosamine <=> Undecaprenyl-diphospho-N-acetylmuramoyl--N-acetylglucosamine-L-ala-D-glu-meso-2-6-diaminopimeloyl-D-ala-D-ala + UDP  (cytosol)
   Genes: ads:FPL17_15105

5. Udp-N-Acetyl-D-Glucosamine:N-Acetyl-Alpha-D-Muramyl(Oyl-L-Ala-Gamma-D-Glu-L-Lys-D-Ala-D-Ala)-Diphosphoundecaprenol 4-Beta-N-Acetylglucosaminlytransferase, EC 2.4.1.227
   UDP-N-acetylglucosamine + MurAc(oyl-L-Ala-D-gamma-Glu-L-Lys-D-Ala-D-Ala)-diphospho- undecaprenol <=> Undecaprenyl-diphospho-N-acetylmuramoyl-(N-acetylglucosamine)-L-alanyl-gamma-D-glutamyl-L-lysyl-D-alanyl-D-alanine + UDP  (cytosol)
   Genes: ads:FPL17_15105

6. Udp-N-Acetylmuramoyl-L-Alanyl-D-Glutamyl-L-Lysine:Alanyl-D-Alanine Ligase (Adp-Forming), EC 6.3.2.10
   UDP-N-acetylmuramoyl-L-alanyl-D-glutamyl-L-lysine + ATP + Ala-Ala <=> UDP-N-acetylmuramoyl-L-alanyl-D-glutamyl-L-lysyl-D-alanyl-D-alanine + ADP + Phosphate + H+  (cytosol)
   Genes: net:Neut_0908 or dsf:UWK_01734 or halk:CUU95_12670 or hmo:HM1_1592 or ads:FPL17_15845

Genes: ads:FPL17_08865, ads:FPL17_18670, ads:FPL17_17220, ads:FPL17_18445, ads:FPL17_07220, psed:DM292_00360, ads:FPL17_10890, net:Neut_0908, dsf:UWK_01734, halk:CUU95_12670, hmo:HM1_1592, ads:FPL17_15845, ads:FPL17_15850, ads:FPL17_15105

Subsystem: Peptidoglycan biosynthesis